# O-Antigen nucleotide sugar biosynthesis - Paenibacillus beijingensis
KEGG pathway pbj00541
Organism: Paenibacillus beijingensis (Prokaryotes > Bacteria > Bacilli > Paenibacillus)
The steps and any description are KEGG's general ones. This genome's genes are matched to them by orthology.
Class: Metabolism > Glycan biosynthesis and metabolism

## dTDP-L-Rha biosynthesis, Glc-1P => dTDP-L-Rha (module M00793, complete in this genome)
(1) D-Glucose 1-phosphate => dTDP-glucose. dTTP + D-Glucose 1-phosphate <=> Diphosphate + dTDP-glucose (R02328, EC 2.7.7.24). Catalysed by glucose-1-phosphate thymidylyltransferase: VN24_01885, VN24_08440.
(2) dTDP-glucose => dTDP-4-oxo-6-deoxy-D-glucose. dTDP-glucose <=> dTDP-4-oxo-6-deoxy-D-glucose + H2O (R06513, EC 4.2.1.46). Catalysed by dTDP-glucose 4,6-dehydratase: VN24_08430.
(3) dTDP-4-oxo-6-deoxy-D-glucose <=> dTDP-4-dehydro-beta-L-rhamnose (R06514, EC 5.1.3.13). Catalysed by dTDP-4-dehydrorhamnose 3,5-epimerase: VN24_05900, VN24_08435.
(4) dTDP-4-dehydro-beta-L-rhamnose => dTDP-L-rhamnose. dTDP-L-rhamnose + NADP+ <=> dTDP-4-dehydro-beta-L-rhamnose + NADPH + H+ (R02777, EC 1.1.1.133). Catalysed by dTDP-4-dehydrorhamnose reductase: VN24_08425.

## GDP-L-Fuc biosynthesis, GDP-Man => GDP-L-Fuc (module M01016, complete in this genome)
(1) GDP-mannose => GDP-4-dehydro-6-deoxy-D-mannose. GDP-mannose <=> GDP-4-dehydro-6-deoxy-D-mannose + H2O (R00888, EC 4.2.1.47). Catalysed by GDPmannose 4,6-dehydratase: VN24_10070.
(2) GDP-4-dehydro-6-deoxy-D-mannose => GDP-L-fucose. GDP-L-fucose + NADP+ <=> GDP-4-dehydro-6-deoxy-D-mannose + NADPH + H+ (R05692, EC 1.1.1.271). Catalysed by GDP-L-fucose synthase: VN24_10065.

## CDP-Abe biosynthesis, Glc-1P => CDP-Abe (module M01030, partly present)
(1) D-Glucose 1-phosphate <=> CDP-glucose. CTP + D-Glucose 1-phosphate <=> Diphosphate + CDP-glucose (R00956, EC 2.7.7.33). Catalysed by glucose-1-phosphate cytidylyltransferase: VN24_05890.
(2) CDP-glucose => CDP-4-dehydro-6-deoxy-D-glucose. CDP-glucose <=> CDP-4-dehydro-6-deoxy-D-glucose + H2O (R02426, EC 4.2.1.45). Catalysed by CDP-glucose 4,6-dehydratase: VN24_05895.
(3) CDP-4-dehydro-6-deoxy-D-glucose => CDP-4-dehydro-3,6-dideoxy-D-glucose. Reaction R03391 or R03392. No gene is listed for this step.
(4) CDP-4-dehydro-3,6-dideoxy-D-glucose => CDP-abequose. Reaction R08711. No gene is listed for this step.

## Further reactions
- UDP-glucose => UDP-glucuronate. UDP-glucose + H2O + 2 NAD+ <=> UDP-glucuronate + 2 NADH + 2 H+ (R00286, EC 1.1.1.22). Catalysed by UDPglucose 6-dehydrogenase: VN24_04255, VN24_15610, VN24_22005.
- UDP-N-acetyl-2-amino-2-deoxy-D-glucuronate => UDP-2-acetamido-2-deoxy-alpha-D-ribo-hex-3-uluronate. UDP-N-acetyl-2-amino-2-deoxy-D-glucuronate + NAD+ <=> UDP-2-acetamido-2-deoxy-alpha-D-ribo-hex-3-uluronate + NADH + H+ (R10140, EC 1.1.1.335). Catalysed by UDP-N-acetyl-2-amino-2-deoxyglucuronate dehydrogenase: VN24_11935.
- UDP-N-acetyl-alpha-D-glucosamine <=> UDP-N-acetyl-D-mannosamine (R00420, EC 5.1.3.14). Catalysed by UDP-N-acetylglucosamine 2-epimerase (non-hydrolysing): VN24_08280.
- D-Mannose 1-phosphate <=> GDP-mannose. GTP + D-Mannose 1-phosphate <=> Diphosphate + GDP-mannose (R00885, EC 2.7.7.13). Catalysed by mannose-1-phosphate guanylyltransferase: VN24_04260, VN24_08450, VN24_10060, VN24_15605.
- D-Glucose 1-phosphate <=> UDP-glucose. UTP + D-Glucose 1-phosphate <=> Diphosphate + UDP-glucose (R00289, EC 2.7.7.9). Catalysed by UTP--glucose-1-phosphate uridylyltransferase: VN24_04300, VN24_07350, VN24_15545, VN24_22000.
- N-Acetyl-alpha-D-glucosamine 1-phosphate => UDP-N-acetyl-alpha-D-glucosamine. UTP + N-Acetyl-alpha-D-glucosamine 1-phosphate <=> Diphosphate + UDP-N-acetyl-alpha-D-glucosamine (R00416, EC 2.7.7.23). Catalysed by bifunctional UDP-N-acetylglucosamine pyrophosphorylase / glucosamine-1-phosphate N-acetyltransferase: glmU (VN24_10385).

## Modules complete in this genome
- dTDP-L-Rha biosynthesis, Glc-1P => dTDP-L-Rha (M00793)
- GDP-L-Fuc biosynthesis, GDP-Man => GDP-L-Fuc (M01016)
